Polyunsaturated fatty acid biosynthesis in Gavia stellata

Class: Lipid metabolism. Proteins placed by automatic annotation (unreviewed entries).

Other members. Genes: N328_02808 (A0A093F625), N328_11735 (A0A093FLD2)
